Organism: Microlunatus antarcticus. Proteins placed by automatic annotation (unreviewed entries).

Sub-pathway: L-homoserine from L-aspartate
Step 1 of 3: aspartate kinase (EC 2.7.2.4). Genes: FHX39_000116 (A0A7W5JT19)
  L-aspartate + ATP = 4-phospho-L-aspartate + ADP [RHEA:23776]
Step 2 of 3: aspartate-semialdehyde dehydrogenase (EC 1.2.1.11). Genes: asd (FHX39_000306, A0A7W5JS70)
  L-aspartate 4-semialdehyde + phosphate + NADP(+) = 4-phospho-L-aspartate + NADPH + H(+) [RHEA:24284]
Step 3 of 3: homoserine dehydrogenase (EC 1.1.1.3). Genes: FHX39_002404 (A0A7W5JWH1)
  L-homoserine + NAD(+) = L-aspartate 4-semialdehyde + NADH + H(+) [RHEA:15757]
  L-homoserine + NADP(+) = L-aspartate 4-semialdehyde + NADPH + H(+) [RHEA:15761]

Sub-pathway: L-methionine from L-homocysteine (MetH route)
Step 1 of 1: methionine synthase (EC 2.1.1.13). Genes: FHX39_002616 (A0A7W5JWM3)
  (6S)-5-methyl-5,6,7,8-tetrahydrofolate + L-homocysteine = (6S)-5,6,7,8-tetrahydrofolate + L-methionine [RHEA:11172]

Pathway: L-methionine biosynthesis via de novo pathway (amino-acid biosynthesis) in Microlunatus antarcticus.
